Propanoate degradation in Nocardiopsis gilva YIM 90087

Class: Organic acid metabolism. Proteins placed by automatic annotation (unreviewed entries).

Member: aconitate hydratase (EC 4.2.1.3). Genes: acnA (CDO52_18175, A0A223S8R6)
  citrate = D-threo-isocitrate [RHEA:10336]
Member: 3-isopropylmalate dehydratase (EC 4.2.1.33). Genes: leuC (CDO52_22370, A0A223SAK5)
  (2R,3S)-3-isopropylmalate = (2S)-2-isopropylmalate [RHEA:32287]
